Organism: Musa acuminata
Source: MapMan bin assignment (PLAZA 5.0)

Genes assigned to this bin (11):
Ma00_g01510, Ma01_g06690, Ma03_g18420, Ma04_g10290, Ma06_g27560, Ma07_g23360, Ma09_g04830, Ma09_g04840, Ma09_g08150, Ma10_g29170, Ma11_g08410

MapMan bin: Enzyme classification > EC_5 isomerases > EC_5.4 intramolecular transferase
Identifier: 50.5.4
Parent bin: Enzyme classification > EC_5 isomerases
